Taurine and hypotaurine metabolism in Erwinia tasmaniensis Et1/99
Subsystem of Path2Models BMID000000141554, a genome-scale metabolic model of Erwinia tasmaniensis Et1/99. It holds 6 reactions and 9 genes.
The model assigns no subsystems; reactions are grouped by the KEGG pathway of their KEGG reaction, so a group may be only a fragment of its pathway. Arrows are two-way because the pipeline did not curate directions.

reaction | equation | compartment | EC | gene rule | PMID
L-glutamate:NAD+ oxidoreductase (deaminating) | H2O + NAD(+) + L-glutamate <-> H(+) + NADH(2-) + NH4(+) + 2-oxoglutarate | intracellular | 1.4.1.2, 1.4.1.3, 1.4.1.4 | ETA_17440 or ETA_03080 or ETA_21260 | -
Taurine, 2-oxoglutarate:O2 oxidoreductase (sulfite-forming) | CO(2) + ammonioacetaldehyde + succinate(2-) + HSO(3)(-) <-> 2-oxoglutarate + taurine + dioxygen | intracellular | 1.14.11.17 | ETA_31810 | -
(5-L-glutamyl)-peptide:taurine 5-glutamyltransferase | taurine + (5-L-Glutamyl)-peptide <-> a peptide + 5-Glutamyl-taurine | intracellular | 2.3.2.2 | ETA_26240 or ETA_32590 | -
L-Alanine:NAD+ oxidoreductase (deaminating) | H2O + L-alanine zwitterion + NAD(+) <-> H(+) + NADH(2-) + NH4(+) + pyruvate | intracellular | 1.4.1.1 | ETA_12020 | -
acetyl-CoA:phosphate acetyltransferase | CoA + acetyl phosphate(2-) <-> acetyl-CoA(4-) + phosphate | intracellular | 2.3.1.8 | ETA_11930 | -
ATP:acetate phosphotransferase | acetyl phosphate(2-) + ADP <-> acetate + ATP | intracellular | 2.7.2.1, 2.7.2.15 | ETA_11940 | -